L-phenylalanine biosynthesis in Stackebrandtia endophytica

Class: Amino-acid biosynthesis. Proteins placed by automatic annotation (unreviewed entries).

Sub-pathway: phenylpyruvate from prephenate
Step 1 of 1: prephenate dehydratase (EC 4.2.1.51). Genes: pheA (FB566_2777, A0A543AXB9)
  prephenate + H(+) = 3-phenylpyruvate + CO2 + H2O [RHEA:21648]
